Nitrogen metabolism - Actinoalloteichus caeruleus
KEGG pathway acau00910
Organism: Actinoalloteichus caeruleus (Prokaryotes > Bacteria > Actinomycetota > Actinoalloteichus)
Projected from a reference pathway through KEGG orthologs, so not all of it need apply to this organism.
Only part of this genome's gene assignments is listed here.
Class: Metabolism > Energy metabolism

Reactions:
* Nitrite => Ammonia. Ammonia + 3 NAD+ + 2 H2O <=> Nitrite + 3 NADH + 3 H+ (R00787, EC 1.7.1.15). Catalysed by nitrite reductase (NADH) small subunit: nirD (ACOJVX_19990).
* L-Glutamate <=> Ammonia. L-Glutamate + NADP+ + H2O <=> 2-Oxoglutarate + Ammonia + NADPH + H+ (R00248, EC 1.4.1.13). Catalysed by glutamate synthase (NADPH) large chain: gltB (ACOJVX_07480); glutamate synthase (NADPH) small chain: ACOJVX_07485.
* L-Glutamine => L-Glutamate. 2 L-Glutamate + NADP+ <=> L-Glutamine + 2-Oxoglutarate + NADPH + H+ (R00114, EC 1.4.1.13). Catalysed by glutamate synthase (NADPH) large chain: gltB; glutamate synthase (NADPH) small chain: ACOJVX_07485.
